Organism: Zea mays
Source: MapMan bin assignment (MapMan store resource 537)

Genes assigned to this bin (12):
- LOC100281408 (boron transporter-like protein 2)
- Zm00001d030297
- LOC103639588 (boron transporter 4-like)
- LOC103648951 (ABC transporter B family member 16)
- LOC100381433 (Boron transporter 1)
- Zm00001d010317
- LOC103634872 (putative pentatricopeptide repeat-containing protein At3g15930)
- Zm00001d000089
- LOC103652415 (boron transporter pseudogene)
- Zm00001d050809
- LOC100285382 (uncharacterized LOC100285382)
- LOC103635453 (boron transporter 4)

MapMan bin: Solute transport > carrier-mediated transport > APC superfamily > borate transporter (BOR)
Identifier: 24.2.3.6
Parent bin: Solute transport > carrier-mediated transport > APC superfamily
